GDP-alpha-D-mannose biosynthesis in Dickeya chrysanthemi Ech1591

Class: Nucleotide-sugar biosynthesis. Proteins placed by automatic annotation (unreviewed entries).

Sub-pathway: GDP-alpha-D-mannose from alpha-D-mannose 1-phosphate (GTP route)
Step 1 of 1: mannose-1-phosphate guanylyltransferase (EC 2.7.7.13). Genes: Dd1591_2852 (C6CNZ9)
  alpha-D-mannose 1-phosphate + GTP + H(+) = GDP-alpha-D-mannose + diphosphate [RHEA:15229]
